One subsystem of EMBL GEMs Sphingobium herbicidovorans MH, a genome-scale metabolic model of Sphingobium herbicidovorans MH: 3 reactions and 1 gene.
The model file names no subsystems; reactions are grouped by the subsystem or pathway that their identifiers have in BiGG, VMH, KEGG or MetaCyc, so a group may be only a fragment of its pathway.

1. Galactose 1 phosphate uridylyltransferase, EC 2.7.7.64
   Alpha-D-Galactose 1-phosphate + H+ + UTP <-> Diphosphate + UDPgalactose  (cytosol)

2. Beta-glucuronidase (tryptophanyl)
   H2O + Tryptophanyl-beta-D-glucuronide -> D-Glucuronate + H+ + L-Tryptophan  (cytosol)
   Genes: WP_081570286.1

3. Glucuronosyltransferase (tryptophanyl)
   L-Tryptophan + UDP-D-glucuronate <-> UDP + Tryptophanyl-beta-D-glucuronide  (cytosol)

Subsystem: Galactose metabolism